Organism: Aegilops tauschii
Source: MapMan bin assignment (PLAZA 5.0)

Genes assigned to this bin (2):
- AET2Gv20852200
- AET6Gv20603000

MapMan bin: Lipid metabolism > sphingolipid biosynthesis > glycosylinositol phosphorylceramide (GIPC) biosynthesis > inositol phosphorylceramide glucuronosyltransferase (IPUT1)
Identifier: 5.4.14.2
Parent bin: Lipid metabolism > sphingolipid biosynthesis > glycosylinositol phosphorylceramide (GIPC) biosynthesis
